UMP biosynthesis via de novo pathway in Tsuneonella aeria

Class: Pyrimidine metabolism. Proteins placed by automatic annotation (unreviewed entries).

Sub-pathway: (S)-dihydroorotate from bicarbonate
Step 1 of 3: carbamoyl-phosphate synthase (glutamine-hydrolyzing) (EC 6.3.5.5); glutaminase (EC 3.5.1.2). Genes: carA (GRI40_02225, A0A6I4TBJ6)
  hydrogencarbonate + L-glutamine + 2 ATP + H2O = carbamoyl phosphate + L-glutamate + 2 ADP + phosphate + 2 H(+) [RHEA:18633]
  L-glutamine + H2O = L-glutamate + NH4(+) [RHEA:15889]
Step 1 of 3: carbamoyl-phosphate synthase (glutamine-hydrolyzing) (EC 6.3.5.5); carbamoyl-phosphate synthase (ammonia) (EC 6.3.4.16). Genes: carB (GRI40_02235, A0A6I4T906)
  hydrogencarbonate + L-glutamine + 2 ATP + H2O = carbamoyl phosphate + L-glutamate + 2 ADP + phosphate + 2 H(+) [RHEA:18633]
  hydrogencarbonate + NH4(+) + 2 ATP = carbamoyl phosphate + 2 ADP + phosphate + 2 H(+) [RHEA:18029]
Step 2 of 3: aspartate carbamoyltransferase (EC 2.1.3.2). Genes: pyrB (GRI40_12840, A0A6I4TFM4)
  carbamoyl phosphate + L-aspartate = N-carbamoyl-L-aspartate + phosphate + H(+) [RHEA:20013]
Step 3 of 3: dihydroorotase (EC 3.5.2.3). Genes: pyrC (GRI40_12695, A0A6I4THG8)
  (S)-dihydroorotate + H2O = N-carbamoyl-L-aspartate + H(+) [RHEA:24296]

Sub-pathway: orotate from (S)-dihydroorotate (quinone route)
Step 1 of 1: dihydroorotate dehydrogenase (quinone) (EC 1.3.5.2). Genes: pyrD (GRI40_09205, A0A6I4TCW0)
  (S)-dihydroorotate + a quinone = orotate + a quinol [RHEA:30187]

Sub-pathway: UMP from orotate
Step 1 of 2: orotate phosphoribosyltransferase (EC 2.4.2.10). Genes: pyrE (GRI40_13520, A0A6I4TFW0)
  orotidine 5'-phosphate + diphosphate = orotate + 5-phospho-alpha-D-ribose 1-diphosphate [RHEA:10380]
Step 2 of 2: orotidine-5'-phosphate decarboxylase (EC 4.1.1.23). Genes: pyrF (GRI40_01435, A0A6I4TBC1)
  orotidine 5'-phosphate + H(+) = UMP + CO2 [RHEA:11596]
